# O-Antigen nucleotide sugar biosynthesis - Microbacterium invictum
KEGG pathway minv00541
Organism: Microbacterium invictum (Prokaryotes > Bacteria > Actinomycetota > Microbacterium)
Projected from a reference pathway through KEGG orthologs, so not all of it need apply to this organism.
Class: Metabolism > Glycan biosynthesis and metabolism

dTDP-L-Rha biosynthesis, Glc-1P => dTDP-L-Rha (module M00793, partly present)
(1) D-Glucose 1-phosphate => dTDP-glucose. dTTP + D-Glucose 1-phosphate <=> Diphosphate + dTDP-glucose (R02328, EC 2.7.7.24). Catalysed by glucose-1-phosphate thymidylyltransferase: rfbA (T9R20_12300).
(2) dTDP-glucose => dTDP-4-oxo-6-deoxy-D-glucose. dTDP-glucose <=> dTDP-4-oxo-6-deoxy-D-glucose + H2O (R06513, EC 4.2.1.46). Catalysed by dTDP-glucose 4,6-dehydratase: rfbB (T9R20_12305).
(3) dTDP-4-oxo-6-deoxy-D-glucose => dTDP-4-dehydro-beta-L-rhamnose. Reaction R06514. No gene is listed for this step.
(4) dTDP-4-dehydro-beta-L-rhamnose => dTDP-L-rhamnose. Reaction R02777. No gene is listed for this step.

Further reactions
UDP-glucose => UDP-glucuronate. UDP-glucose + H2O + 2 NAD+ <=> UDP-glucuronate + 2 NADH + 2 H+ (R00286, EC 1.1.1.22). Catalysed by UDPglucose 6-dehydrogenase: T9R20_14170.
N-Acetyl-D-mannosamine 6-phosphate <=> N-Acetylneuraminate 9-phosphate. N-Acetylneuraminate 9-phosphate + Orthophosphate <=> N-Acetyl-D-mannosamine 6-phosphate + Phosphoenolpyruvate + H2O (R04435, EC 2.5.1.56). Catalysed by N-acetylneuraminate synthase: T9R20_10570.
N-Acetyl-D-mannosamine => N-Acetylneuraminate. N-Acetylneuraminate + Orthophosphate <=> N-Acetyl-D-mannosamine + Phosphoenolpyruvate + H2O (R01804, EC 2.5.1.56). Catalysed by N-acetylneuraminate synthase: T9R20_10570.
D-Mannose 1-phosphate <=> GDP-mannose. GTP + D-Mannose 1-phosphate <=> Diphosphate + GDP-mannose (R00885, EC 2.7.7.13). Catalysed by mannose-1-phosphate guanylyltransferase: T9R20_12560.
D-Glucose 1-phosphate <=> UDP-glucose. UTP + D-Glucose 1-phosphate <=> Diphosphate + UDP-glucose (R00289, EC 2.7.7.9). Catalysed by UTP--glucose-1-phosphate uridylyltransferase: galU (T9R20_06585).
N-Acetyl-alpha-D-glucosamine 1-phosphate => UDP-N-acetyl-alpha-D-glucosamine. UTP + N-Acetyl-alpha-D-glucosamine 1-phosphate <=> Diphosphate + UDP-N-acetyl-alpha-D-glucosamine (R00416, EC 2.7.7.23). Catalysed by bifunctional UDP-N-acetylglucosamine pyrophosphorylase / glucosamine-1-phosphate N-acetyltransferase: glmU (T9R20_07045).
